Organism: Liquorilactobacillus sucicola DSM 21376 = JCM 15457. Proteins placed by automatic annotation (unreviewed entries).

Sub-pathway: (S)-lactate from pyruvate
Step 1 of 1: L-lactate dehydrogenase (EC 1.1.1.27). Genes: ldh (FD15_GL002256, A0A023CV60), ldh (FD15_GL000083, A0A023CZQ0)
  (S)-lactate + NAD(+) = pyruvate + NADH + H(+) [RHEA:23444]

Pathway: pyruvate fermentation to lactate (fermentation) in Liquorilactobacillus sucicola DSM 21376 = JCM 15457.
